cardiolipin biosynthesis III in Minicystis rosea
Subsystem of Minicystis-rosea (paromita98/RECONSTRUCTION-OF-GENOME-SCALE-METABOLIC-MODEL), a genome-scale metabolic model of Minicystis rosea. It holds 33 reactions.

- Glycerol-3-phosphate + CDP-diacylglycerol <=> CMP + Phosphatidylglycerophosphate in the cytosol. CDPdiacylglycerol:sn-glycerol-3-phosphate 3-phosphatidyltransferase (EC 2.7.8.5), no gene assigned.
- H2O + Phosphatidylglycerophosphate => H+ + Phosphate + Phosphatidylglycerol in the cytosol. Phosphatidylglycerophosphate phosphohydrolase (EC 3.1.3.27), no gene assigned.
- H2O + Phosphatidylglycerophosphate => H+ + Phosphate + Phospatidylglycerol (Ecoli) in the cytosol. Phosphatidylglycerol phosphate phosphatase (Ecoli) (EC 3.1.3.27), no gene assigned.
- Glycerol-3-phosphate + CDP-1,2-didodecanoylglycerol => CMP + Phosphatidylglycerophosphate didodecanoyl in the cytosol. Phosphatidylglycerol synthase (n-C12:0) (EC 2.7.8.5), no gene assigned.
- H2O + Phosphatidylglycerophosphate didodecanoyl => H+ + Phosphate + Phosphatidylglycerol didodecanoyl in the cytosol. phosphatidylglycerol phosphate phosphatase (n-C14:0) (EC 3.1.3.27), no gene assigned.
- Glycerol-3-phosphate + CDP-1,2-ditetradecanoylglycerol => CMP + Phosphatidylglycerophosphate ditetradecanoyl in the cytosol. Phosphatidylglycerol synthase (n-C14:0) (EC 2.7.8.5), no gene assigned.
- H2O + Phosphatidylglycerophosphate ditetradecanoyl => H+ + Phosphate + Phosphatidylglycerol ditetradecanoyl in the cytosol. phosphatidylglycerol phosphate phosphatase (n-C14:0) (EC 3.1.3.27), no gene assigned.
- Glycerol-3-phosphate + CDP-1,2-ditetradec-7-enoylglycerol => CMP + Phosphatidylglycerophosphate ditetradec-7-enoyl in the cytosol. Phosphatidylglycerol synthase (n-C14:1) (EC 2.7.8.5), no gene assigned.
- H2O + Phosphatidylglycerophosphate ditetradec-7-enoyl => H+ + Phosphate + Phosphatidylglycerol ditetradec-7-enoyl in the cytosol. phosphatidylglycerol phosphate phosphatase (n-C14:1) (EC 3.1.3.27), no gene assigned.
- Glycerol-3-phosphate + CDP-1,2-dihexadecanoylglycerol => CMP + Phosphatidylglycerophosphate dihexadecanoyl in the cytosol. Phosphatidylglycerol synthase (n-C16:0) (EC 2.7.8.5), no gene assigned.
- H2O + Phosphatidylglycerophosphate dihexadecanoyl => H+ + Phosphate + Phosphatidylglycerol dihexadecanoyl in the cytosol. phosphatidylglycerol phosphate phosphatase (n-C16:0) (EC 3.1.3.27), no gene assigned.
- Glycerol-3-phosphate + CDP-1,2-dihexadec-9-enoylglycerol => CMP + Phosphatidylglycerophosphate dihexadec-9-enoyl in the cytosol. Phosphatidylglycerol synthase (n-C16:1) (EC 2.7.8.5), no gene assigned.
- H2O + Phosphatidylglycerophosphate dihexadec-9-enoyl => H+ + Phosphate + Phosphatidylglycerol dihexadec-9-enoyl in the cytosol. phosphatidylglycerol phosphate phosphatase (n-C16:1) (EC 3.1.3.27), no gene assigned.
- Glycerol-3-phosphate + CDP-1,2-dioctadecanoylglycerol => CMP + Phosphatidylglycerophosphate dioctadecanoyl in the cytosol. Phosphatidylglycerol synthase (n-C18:0) (EC 2.7.8.5), no gene assigned.
- H2O + Phosphatidylglycerophosphate dioctadecanoyl => H+ + Phosphate + Phosphatidylglycerol dioctadecanoyl in the cytosol. phosphatidylglycerol phosphate phosphatase (n-C18:0) (EC 3.1.3.27), no gene assigned.
- Glycerol-3-phosphate + CDP-1,2-dioctadec-11-enoylglycerol => CMP + Phosphatidylglycerophosphate dioctadec-11-enoyl in the cytosol. Phosphatidylglycerol synthase (n-C18:1) (EC 2.7.8.5), no gene assigned.
- H2O + Phosphatidylglycerophosphate dioctadec-11-enoyl => H+ + Phosphate + Phosphatidylglycerol dioctadec-11-enoyl in the cytosol. phosphatidylglycerol phosphate phosphatase (n-C18:1) (EC 3.1.3.27), no gene assigned.
- Glycerol-3-phosphate + CDP-1,2-diisoheptadecanoylglycerol <=> CMP + Diisoheptadecanoylphosphatidylglycerophosphate in the cytosol. isoheptadecanoyl-CDPdiacylglycerol:sn-glycerol-3-phosphate 3-phosphatidyltransferase (EC 2.7.8.5), no gene assigned.
- H2O + Diisoheptadecanoylphosphatidylglycerophosphate => H+ + Phosphate + Diisoheptadecanoylphosphatidylglycerol in the cytosol. isoheptadecanoyl-Phosphatidylglycerophosphate phosphohydrolase (EC 3.1.3.27), no gene assigned.
- Glycerol-3-phosphate + CDP-1,2-dianteisoheptadecanoylglycerol <=> CMP + Dianteisoheptadecanoylphosphatidylglycerophosphate in the cytosol. anteisoheptadecanoyl-CDPdiacylglycerol:sn-glycerol-3-phosphate 3-phosphatidyltransferase (EC 2.7.8.5), no gene assigned.
- H2O + Dianteisoheptadecanoylphosphatidylglycerophosphate => H+ + Phosphate + Dianteisoheptadecanoylphosphatidylglycerol in the cytosol. anteisoheptadecanoyl-Phosphatidylglycerophosphate phosphohydrolase (EC 3.1.3.27), no gene assigned.
- Glycerol-3-phosphate + CDP-1,2-diisotetradecanoylglycerol <=> CMP + Diisotetradecanoylphosphatidylglycerophosphate in the cytosol. isotetradecanoyl-CDPdiacylglycerol:sn-glycerol-3-phosphate 3-phosphatidyltransferase (EC 2.7.8.5), no gene assigned.
- H2O + Diisotetradecanoylphosphatidylglycerophosphate => H+ + Phosphate + Diisotetradecanoylphosphatidylglycerol in the cytosol. isotetradecanoyl-Phosphatidylglycerophosphate phosphohydrolase (EC 3.1.3.27), no gene assigned.
- Glycerol-3-phosphate + CDP-1,2-diisopentadecanoylglycerol <=> CMP + Diisopentadecanoylphosphatidylglycerophosphate in the cytosol. isopentadecanoyl-CDPdiacylglycerol:sn-glycerol-3-phosphate 3-phosphatidyltransferase (EC 2.7.8.5), no gene assigned.
- H2O + Diisopentadecanoylphosphatidylglycerophosphate => H+ + Phosphate + Diisopentadecanoylphosphatidylglycerol in the cytosol. isopentadecanoyl-Phosphatidylglycerophosphate phosphohydrolase (EC 3.1.3.27), no gene assigned.
- Glycerol-3-phosphate + CDP-1,2-dianteisopentadecanoylglycerol <=> CMP + Dianteisopentadecanoylphosphatidylglycerophosphate in the cytosol. anteisopentadecanoyl-CDPdiacylglycerol:sn-glycerol-3-phosphate 3-phosphatidyltransferase (EC 2.7.8.5), no gene assigned.
- H2O + Dianteisopentadecanoylphosphatidylglycerophosphate => H+ + Phosphate + Dianteisopentadecanoylphosphatidylglycerol in the cytosol. anteisopentadecanoyl-Phosphatidylglycerophosphate phosphohydrolase (EC 3.1.3.27), no gene assigned.
- Glycerol-3-phosphate + CDP-1,2-diisohexadecanoylglycerol <=> CMP + Diisohexadecanoylphosphatidylglycerophosphate in the cytosol. isohexadecanoyl-CDPdiacylglycerol:sn-glycerol-3-phosphate 3-phosphatidyltransferase (EC 2.7.8.5), no gene assigned.
- H2O + Diisohexadecanoylphosphatidylglycerophosphate => H+ + Phosphate + Diisohexadecanoylphosphatidylglycerol in the cytosol. isohexadecanoyl-Phosphatidylglycerophosphate phosphohydrolase (EC 3.1.3.27), no gene assigned.
- H2O + phosphatidylglycerolphosphate (1-oleoyl, 2-palmitoyl) => Phosphate + (2S)-2,3-dihydroxypropyl (2R)-2-(hexadecanoyloxy)-3-[(9Z)-octadec-9-enoyloxy]propyl phosphate in the cytosol. PGP phosphatase (EC 3.1.3.27), no gene assigned.
- H2O + phosphatidylglycerolphosphate (1,2-di-stearoyl) => Phosphate + phosphatidylglycerol (dioctadecanoyl, n-C18:0) in the cytosol. phosphatidylglycerol phosphatase (EC 3.1.3.27), no gene assigned.
- H2O + 1,2-dipalmitoyl-phosphatidylglycerol-phosphate => Phosphate + (2R)-2,3-bis(hexadecanoyloxy)propyl (2S)-2,3-dihydroxypropyl phosphate in the cytosol. phosphatidylglycerol phosphatase (EC 3.1.3.27), no gene assigned.
- H2O + Phosphatidylglycerophosphate (dihexadec-9-enoyl, n-C16:1) => Phosphate + phosphatidylglycerol (dihexadec-9-enoyl, n-C16:1) in the cytosol. phosphatidylglycerol phosphatase (EC 3.1.3.27), no gene assigned.